# Plant reproduction > gametogenesis > female gametophyt > germ cell differentiation factor (RKD)

Organism: Chenopodium quinoa
Source: MapMan bin assignment (MapMan store resource 546)

Genes assigned to this bin (4):
aur62021674-ra, aur62006079-ra, aur62019415-ra, aur62008420-ra

Identifier: 28.2.3.1
Parent bin: Plant reproduction > gametogenesis > female gametophyt
